A KEGG organism pathway
Organism: Methanobacterium congolense (Prokaryotes > Archaea > Methanobacteriota > Methanobacterium)
Genes are placed on KEGG's reference pathway by orthology. The organism may not use every step.

## Reaction sequence 1 (genes listed for only part of it)
1) 5-Phospho-alpha-D-ribose 1-diphosphate <=> 1-(5-Phospho-D-ribosyl)-ATP. 1-(5-Phospho-D-ribosyl)-ATP + Diphosphate <=> ATP + 5-Phospho-alpha-D-ribose 1-diphosphate (R01071, EC 2.4.2.17). Catalysed by ATP phosphoribosyltransferase: hisG (MCBB_0085).
2) 1-(5-Phospho-D-ribosyl)-ATP => Phosphoribosyl-AMP. 1-(5-Phospho-D-ribosyl)-ATP + H2O <=> Phosphoribosyl-AMP + Diphosphate (R04035, EC 3.6.1.31). Catalysed by phosphoribosyl-ATP pyrophosphohydrolase: hisE (MCBB_2046).
3) Phosphoribosyl-AMP => 5-(5-Phospho-D-ribosylaminoformimino)-1-(5-phosphoribosyl)-imidazole-4-carboxamide. Phosphoribosyl-AMP + H2O <=> 5-(5-Phospho-D-ribosylaminoformimino)-1-(5-phosphoribosyl)-imidazole-4-carboxamide (R04037, EC 3.5.4.19). Catalysed by phosphoribosyl-AMP cyclohydrolase: hisI (MCBB_1604).
4) 5-(5-Phospho-D-ribosylaminoformimino)-1-(5-phosphoribosyl)-imidazole-4-carboxamide <=> N-(5'-Phospho-D-1'-ribulosylformimino)-5-amino-1-(5''-phospho-D-ribosyl)-4-imidazolecarboxamide (R04640, EC 5.3.1.16). Catalysed by phosphoribosylformimino-5-aminoimidazole carboxamide ribotide isomerase: MCBB_0480, hisA (MCBB_0696).
5) N-(5'-Phospho-D-1'-ribulosylformimino)-5-amino-1-(5''-phospho-D-ribosyl)-4-imidazolecarboxamide => D-erythro-1-(Imidazol-4-yl)glycerol 3-phosphate. N-(5'-Phospho-D-1'-ribulosylformimino)-5-amino-1-(5''-phospho-D-ribosyl)-4-imidazolecarboxamide + L-Glutamine <=> D-erythro-1-(Imidazol-4-yl)glycerol 3-phosphate + 1-(5'-Phosphoribosyl)-5-amino-4-imidazolecarboxamide + L-Glutamate (R04558, EC 4.3.2.10). Catalysed by imidazole glycerol-phosphate synthase subunit HisF: hisF (MCBB_2292); imidazole glycerol-phosphate synthase subunit HisH: hisH (MCBB_0061).
6) D-erythro-1-(Imidazol-4-yl)glycerol 3-phosphate => 3-(Imidazol-4-yl)-2-oxopropyl phosphate. D-erythro-1-(Imidazol-4-yl)glycerol 3-phosphate <=> 3-(Imidazol-4-yl)-2-oxopropyl phosphate + H2O (R03457, EC 4.2.1.19). Catalysed by imidazoleglycerol-phosphate dehydratase: hisB (MCBB_0008).
7) 3-(Imidazol-4-yl)-2-oxopropyl phosphate <=> L-Histidinol phosphate. L-Histidinol phosphate + 2-Oxoglutarate <=> 3-(Imidazol-4-yl)-2-oxopropyl phosphate + L-Glutamate (R03243, EC 2.6.1.9). Catalysed by histidinol-phosphate aminotransferase: hisC (MCBB_0370).
8) L-Histidinol phosphate => L-Histidinol. Reaction R03013. No gene is listed for this step.
9) L-Histidinol => L-Histidinal. L-Histidinol + NAD+ <=> L-Histidinal + NADH + H+ (R03012, EC 1.1.1.23). Catalysed by histidinol dehydrogenase: hisD (MCBB_0931).
10) L-Histidinal => L-Histidine. L-Histidinal + H2O + NAD+ <=> L-Histidine + NADH + H+ (R01163, EC 1.1.1.23). Catalysed by histidinol dehydrogenase: hisD.

## Further reactions
* L-Glutamate + L-Cysteine => gamma-L-Glutamyl-L-cysteine. ATP + L-Glutamate + L-Cysteine <=> ADP + Orthophosphate + gamma-L-Glutamyl-L-cysteine (R00894, EC 6.3.2.2). Catalysed by glutamate---cysteine ligase: gshA (MCBB_1117).

Name of this pathway: Histidine metabolism - Methanobacterium congolense
KEGG pathway mcub00340
Class: Metabolism > Amino acid metabolism
